Pathway: Mitophagy - animal - Phocoena sinus (vaquita)
KEGG pathway psiu04137
Organism: Phocoena sinus (vaquita) (Eukaryotes > Animals > Mammals > Artiodactyla)
Projected from a reference pathway through KEGG orthologs, so not all of it need apply to this organism.
Class: Cellular Processes > Transport and catabolism

Mitochondria act as the energy powerhouse of the cell, and are essential for eukaryotic cells to grow and function normally. However, deleterious byproducts of oxidative phosphorylation process called reactive oxidative species (ROS) lead to mitochondrial dysfunction. If the damage is too excessive to be repaired, such mitochondria are selectively recognized and targeted for degradation by a specific mode of autophagy, termed mitophagy. The loss of the mitochondrial membrane potential can induce mitophagy, involving the kinase PINK1 and the E3 ligase Parkin. PINK1 serves as the sensor for the mitochondrial depolarization and recruits Parkin, followed by ubiquitin-dependent recruitment of mitophagy receptors. There are also several PINK1/Parkin-independent mitophagy pathways, in which a group of LIR-containing receptors are required in response to different stimuli. Mitophagy contributes to the maintenance of a healthy mitochondrial network and the prevention of programmed cell death.

[Interactions and regulation (reference wiring, genes placed by orthology)]
* AMFR activates the complex of UBA52 group (UBA52, RPS27A, UBB, UBC, 116750541 [RP-S27Ae], 116759408 [RP-S27Ae], 116760577 [RP-S27Ae], 116763905 [RP-S27Ae]) + MFN1 group (MFN1, MFN2, RHOT1, RHOT2, FKBP8, TOMM70, 116752595 [FKBP8]) by ubiquitination.
* SMURF1/SMURF2 activates the complex of UBA52 group + MFN1 group by ubiquitination.
* TRAF2 activates the complex of UBA52 group + MFN1 group by ubiquitination.
* MARCHF5 activates the complex of UBA52 group + MFN1 group by ubiquitination.
* AMBRA1 activates PINK1 and HUWE1.
* PINK1 activates BCL2L1 by phosphorylation.
* BCL2L1 inhibits PGAM5.
* PGAM5 inhibits FUNDC1/116749691 [FUNDC1] by dephosphorylation.
* FUNDC1/116749691 [FUNDC1] binds GABARAPL2 group (GABARAPL2, GABARAP, GABARAPL1, MAP1LC3A, MAP1LC3B, MAP1LC3C).
* HUWE1 activates the complex of UBA52 group + MFN1 group by ubiquitination.
* The complex of PINK1 + TOMM40L/TOMM40 + TOMM70 + TOMM20/TOMM20L/116761584 [TOM20] + TOMM7/116751221 [TOM7] activates SIAH1, ARIH1 and BECN2/BECN1.
* The complex of PINK1 + TOMM40L/TOMM40 + TOMM70 + TOMM20/TOMM20L/116761584 [TOM20] + TOMM7/116751221 [TOM7] activates PRKN by phosphorylation.
* ARIH1 activates the complex of UBA52 group + MFN1 group by ubiquitination.
* SIAH1 activates the complex of UBA52 group + MFN1 group by ubiquitination.
* PRKN activates the complex of UBA52 group + MFN1 group by ubiquitination.
* PRKN inhibits MFN2.
* MFN2 binds OPA1.
* MUL1 activates the complex of UBA52 group + MFN1 group by ubiquitination.
* TBK1 activates SQSTM1, CALCOCO2 and OPTN by phosphorylation.
* CALCOCO2 binds GABARAPL2 group.
* SQSTM1 binds GABARAPL2 group.
* OPTN binds GABARAPL2 group.
* USP8 activates PRKN.
* USP15 inhibits MFN1 group.
* MFN1 group binds TAX1BP1, SQSTM1, CALCOCO2, OPTN and NBR1.
* TAX1BP1 binds GABARAPL2 group.
* NBR1 binds GABARAPL2 group.
* USP30 inhibits MFN1 group.
* CSNK2A1/CSNK2A2/CSNK2B inhibits FUNDC1/116749691 [FUNDC1] by phosphorylation.
* SRC inhibits FUNDC1/116749691 [FUNDC1] by phosphorylation.
* ULK1 activates FUNDC1/116749691 [FUNDC1], BNIP3 and BNIP3L by phosphorylation.
* BNIP3L binds GABARAPL2 group.
* BNIP3 binds GABARAPL2 group.
* EIF2AK3 phosphorylates EIF2S1.
* EIF2S1 activates ATF4.
* ATF4 induces expression of PRKN.
* HRAS group (HRAS, KRAS, NRAS, MRAS, RRAS, RRAS2, 116751649 [HRAS], 116750736 [RRAS2], 116751676 [RRAS2]) indirectly activates HIF1A.
* HIF1A induces expression of BNIP3 and BNIP3L.
* MAPK8/MAPK9/MAPK10 activates JUN by phosphorylation.
* E2F1 induces expression of BNIP3.
* RELA represses expression of BNIP3.
* BCL2L13 binds GABARAPL2 group.
* FKBP8/116752595 [FKBP8] binds GABARAPL2 group.
* MUL1 binds GABARAPL2 group.
* SAMM50 binds GABARAPL2 group.
* PHB2 binds GABARAPL2 group.
* NLRX1 binds GABARAPL2 group.
* MTX1/MTX3/MTX2 binds GABARAPL2 group.
* FOXO3 activates CITED2.
* CITED2 represses expression of BNIP3L.
* SP1 induces expression of BNIP3L.
* TP53 induces expression of BNIP3L.
* RABGEF1 activates RAB5A/RAB5B/RAB5C.
* The complex of MON1B/MON1A + CCZ1 activates RAB7A/RAB7B.
* PRKN indirectly activates MITF, TFEB and TFE3.
* FIS1 activates TBC1D15/TBC1D17.
* TBC1D15/TBC1D17 activates RAB7A/RAB7B.

[Genes]
* 116751649: uncharacterized protein LOC116751649 [K02833]
* HRAS (116757893): GTPase HRas isoform X1 [K02833]
* UBA52 (116750659): ubiquitin-60S ribosomal protein L40 isoform X1 [K02927]
* 116750541: ubiquitin-40S ribosomal protein S27a-like [K02977]
* 116759408: ubiquitin-40S ribosomal protein S27a-like [K02977]
* 116760577: ubiquitin-like [K02977]
* 116763905: ubiquitin-40S ribosomal protein S27a-like [K02977]
* RPS27A (116764213): ubiquitin-40S ribosomal protein S27a [K02977]
* CSNK2A1 (116739853): casein kinase II subunit alpha isoform X1 [K03097; EC 2.7.11.1]
* CSNK2A2 (116744053): casein kinase II subunit alpha' [K03097; EC 2.7.11.1]
* CSNK2B (116762817): casein kinase II subunit beta isoform X1 [K03115]
* TRAF2 (116755387): TNF receptor-associated factor 2 [K03173; EC 2.3.2.27]
* EIF2S1 (116748072): eukaryotic translation initiation factor 2 subunit 1 [K03237]
* ATF4 (116761029): cyclic AMP-dependent transcription factor ATF-4 isoform X1 [K04374]
* MAPK8 (116741257): mitogen-activated protein kinase 8 isoform X1 [K04440; EC 2.7.11.24]
* MAPK9 (116751302): mitogen-activated protein kinase 9 isoform X1 [K04440; EC 2.7.11.24]
* MAPK10 (116754735): mitogen-activated protein kinase 10 isoform X1 [K04440; EC 2.7.11.24]
* JUN (116761115): transcription factor AP-1 [K04448]
* TP53 (116745739): cellular tumor antigen p53 [K04451]
* SIAH1 (116743420): E3 ubiquitin-protein ligase SIAH1 isoform X1 [K04506; EC 2.3.2.27]
* PRKN (116763621): E3 ubiquitin-protein ligase parkin isoform X1 [K04556; EC 2.3.2.31]
* BCL2L1 (116739841): bcl-2-like protein 1 isoform X1 [K04570]
* SMURF1 (116740013): E3 ubiquitin-protein ligase SMURF1 isoform X1 [K04678; EC 2.3.2.26]
* SMURF2 (116745356): E3 ubiquitin-protein ligase SMURF2 isoform X1 [K04678; EC 2.3.2.26]
* SP1 (116760263): transcription factor Sp1 [K04684]
* RELA (116758150): transcription factor p65 isoform X1 [K04735]
* TBK1 (116760755): serine/threonine-protein kinase TBK1 isoform X1 [K05410; EC 2.7.11.10]
* PINK1 (116745079): serine/threonine-protein kinase PINK1, mitochondrial isoform X1 [K05688; EC 2.7.11.1]
* SRC (116740153): proto-oncogene tyrosine-protein kinase Src [K05704; EC 2.7.10.2]
* MFN2 (116755350): mitofusin 2 [K06030; EC 3.6.5.-]
* SAMM50 (116760731): outer membrane protein insertion porin family [K07277]
* KRAS (116760326): GTPase KRas isoform X1 [K07827]
* NRAS (116739088): GTPase NRas [K07828]
* RRAS (116743409): ras-related protein R-Ras isoform X1 [K07829]
* 116750736: ras-related protein R-Ras2 [K07830]
* 116751676: LOW QUALITY PROTEIN: ras-related protein R-Ras2-like [K07830]
* RRAS2 (116757894): ras-related protein R-Ras2 isoform X1 [K07830]
* MRAS (116753175): ras-related protein M-Ras [K07831]
* RHOT1 (116745542): mitochondrial Rho GTPase 1 isoform X1 [K07870; EC 3.6.5.-]
* RHOT2 (116740080): mitochondrial Rho GTPase 2 isoform X1 [K07871; EC 3.6.5.-]
* RAB5A (116753147): ras-related protein Rab-5A isoform X1 [K07887]
* RAB5B (116760342): ras-related protein Rab-5B isoform X1 [K07888]
* RAB5C (116744981): ras-related protein Rab-5C [K07889]
* RAB7A (116761880): ras-related protein Rab-7a [K07897; EC 3.6.5.2]
* RAB7B (116741585): LOW QUALITY PROTEIN: ras-related protein Rab-7b [K07898]
* HIF1A (116748866): hypoxia-inducible factor 1-alpha isoform X1 [K08268]
* BECN2 (116741937): beclin [K08334]
* BECN1 (116745073): beclin [K08334]
* GABARAPL2 (116744355): GABA(A) receptor-associated protein [K08341]
* GABARAP (116745232): GABA(A) receptor-associated protein [K08341]
* GABARAPL1 (116760557): GABA(A) receptor-associated protein [K08341]
* UBC (116739118): polyubiquitin-C [K08770]
* UBB (116745765): polyubiquitin-B [K08770]
* EIF2AK3 (116764185): eukaryotic translation initiation factor 2-alpha kinase 3 isoform X1 [K08860; EC 2.7.11.1]
* TFE3 (116747659): transcription factor E3 isoform X1 [K09105]
* FOXO3 (116763183): forkhead box protein O3 [K09408]
* MITF (116762354): microphthalmia-associated transcription factor isoform X1 [K09455]
* FKBP8 (116751532): peptidyl-prolyl cis-trans isomerase FKBP8 isoform X1 [K09574; EC 5.2.1.8]
* 116752595: LOW QUALITY PROTEIN: peptidyl-prolyl cis-trans isomerase FKBP8-like [K09574; EC 5.2.1.8]
* MAP1LC3A (116740024): microtubule-associated protein 1 light chain [K10435]
* MAP1LC3B (116743736): microtubule-associated protein 1 light chain [K10435]
* MAP1LC3C (116748338): microtubule-associated protein 1 light chain [K10435]
* HUWE1 (116747291): E3 ubiquitin-protein ligase HUWE1 isoform X1 [K10592; EC 2.3.2.26]
* AMFR (116744138): E3 ubiquitin-protein ligase AMFR [K10636; EC 2.3.2.36]
* MARCHF5 (116741461): E3 ubiquitin-protein ligase MARCH5 [K10660; EC 2.3.2.27]
* TOMM40L (116741197): mitochondrial import receptor subunit TOM40 [K11518]
* TOMM40 (116744060): mitochondrial import receptor subunit TOM40 [K11518]
* USP8 (116748989): ubiquitin carboxyl-terminal hydrolase 8 isoform X1 [K11839; EC 3.4.19.12]
* USP30 (116738970): ubiquitin carboxyl-terminal hydrolase 30 isoform X1 [K11851; EC 3.4.19.12]
* ARIH1 (116748695): E3 ubiquitin-protein ligase ARIH1 isoform X1 [K11968; EC 2.3.2.31]
* NLRX1 (116757692): NLR family member X1 [K12653]
* VCP (116755979): transitional endoplasmic reticulum ATPase isoform X1 [K13525]
* SQSTM1 (116750832): sequestosome-1 isoform X1 [K14381]
* BNIP3 (116741842): BCL2/adenovirus E1B 19 kDa protein-interacting protein 3 [K15464]
* BNIP3L (116755708): BCL2/adenovirus E1B 19 kDa protein-interacting protein 3-like [K15465]
* BCL2L13 (116761089): Bcl-2-like protein 13 [K15485]
* TFEB (116761992): LOW QUALITY PROTEIN: transcription factor EB [K15590]
* PGAM5 (116765201): serine/threonine-protein phosphatase PGAM5, mitochondrial [K15637; EC 3.1.3.16]
* MUL1 (116765181): mitochondrial ubiquitin ligase activator of NFKB 1 [K15688; EC 2.3.2.27]
* OPA1 (116753078): dynamin-like 120 kDa protein, mitochondrial isoform X1 [K17079; EC 3.6.5.5]
* PHB2 (116760134): prohibitin-2 isoform X1 [K17081]
* E2F1 (116740076): transcription factor E2F1 [K17454]
* TOMM70 (116753042): mitochondrial import receptor subunit TOM70 [K17768]
* TOMM20 (116741739): mitochondrial import receptor subunit TOM20 [K17770]
* TOMM20L (116748635): mitochondrial import receptor subunit TOM20 [K17770]
* 116761584: mitochondrial import receptor subunit TOM20 [K17770]
* 116751221: mitochondrial import receptor subunit TOM7 [K17771]
* TOMM7 (116759614): mitochondrial import receptor subunit TOM7 [K17771]
* MTX1 (116749596): metaxin [K17776]
* MTX3 (116751892): metaxin [K17776]
* MTX2 (116756951): metaxin [K17776]
* ATG9A (116756313): autophagy-related protein 9 [K17907]
* ATG9B (116759108): autophagy-related protein 9 [K17907]
* FIS1 (116740949): mitochondrial fission 1 protein [K17969]
* AMBRA1 (116757500): activating molecule in BECN1-regulated autophagy protein 1 [K17985]
* FUNDC1 (116747950): FUN14 domain-containing protein 1 [K17986]
* 116749691: FUN14 domain-containing protein 1 [K17986]
* NBR1 (116745067): next to BRCA1 gene 1 protein [K17987]
* TBC1D17 (116744317): TBC1 domain family member 17 [K19945]
* OPTN (116748915): optineurin [K19946]
* RABGEF1 (116740146): Rab5 GDP/GTP exchange factor [K20131]
* TBC1D15 (116760085): TBC1 domain family member 15 [K20168]
* MON1B (116744016): vacuolar fusion protein MON1 [K20195]
* MON1A (116762751): vacuolar fusion protein MON1 [K20195]
* USP15 (116760319): ubiquitin carboxyl-terminal hydrolase 15 isoform X1 [K21343; EC 3.4.19.12]
* TAX1BP1 (116759798): Tax1-binding protein 1 [K21347]
* CALCOCO2 (116745704): calcium-binding and coiled-coil domain-containing protein 2 [K21348]
* MFN1 (116753073): mitofusin 1 [K21356; EC 3.6.5.-]
* ULK1 (116765194): serine/threonine-protein kinase ULK1 isoform X1 [K21357; EC 2.7.11.1]
* CITED2 (116763686): Cbp/p300-interacting transactivator 2 [K21361]
* CCZ1 (116740228): vacuolar fusion protein CCZ1, animal type [K27045]
